Glutamine biosynthesis in Candidatus Neptunochlamydia REUL1

Genome GCF_963457595.1 (Chlamydiota); 1 of 6 orthologous groups present.

- GdhA, Glutamate dehydrogenase (COG0334; EC 1.4.1.2;EC 1.4.1.4): R2I63_RS00505 (WP_316357672.1, 364 aa)
  L-glutamate + NAD(+) + H2O = 2-oxoglutarate + NH4(+) + NADH + H(+); L-glutamate + NADP(+) + H2O = 2-oxoglutarate + NH4(+) + NADPH + H(+)
Not found in this genome: GlnA (COG0174), GltB1 (COG0067), GltB2 (COG0069), GltB3 (COG0070), GltD (COG0493)
